# Viral life cycle - HIV-1 - Neisseria lisongii
KEGG pathway nls03250
Organism: Neisseria lisongii (Prokaryotes > Bacteria > Betaproteobacteria > Neisseria)
Projected from a reference pathway through KEGG orthologs, so not all of it need apply to this organism.
Class: Genetic Information Processing > Information processing in viruses

[Genes]
  PJU73_03965: peptidylprolyl isomerase [K03767; EC 5.2.1.8]
